EMBL GEMs Thioclava nitratireducens 25B10 4: Amino Acid Metabolism
Organism: Thioclava nitratireducens 25B10 4
6 reactions and 6 genes.
The model file names no subsystems; reactions are grouped by the subsystem or pathway that their identifiers have in BiGG, VMH, KEGG or MetaCyc, so a group may be only a fragment of its pathway.

1. L-alanine dehydrogenase (ALAD_L), EC 1.4.1.1
   L-Alanine + H2O + Nicotinamide adenine dinucleotide -> H+ + Nicotinamide adenine dinucleotide - reduced + Ammonium + Pyruvate  (cytosol)
   Genes: WP_075773890.1

2. Carboxyspermidine dehydrogenase (CSPMDDH), EC 1.5.1.43
   L-Aspartate 4-semialdehyde + H+ + Nicotinamide adenine dinucleotide phosphate - reduced + Putrescine -> H2O + Nicotinamide adenine dinucleotide phosphate + Carboxyspermidine  (cytosol)
   Genes: WP_075775197.1

3. Carboxynorspermidine decarboxylase (CSPMDDC), EC 4.1.1.96
   H+ + Carboxyspermidine -> CO2 + Spermidine  (cytosol)
   Genes: WP_075775198.1

4. Ornithine transacetylase (ORNTAC), EC 2.3.1.35
   N2-Acetyl-L-ornithine + L-Glutamate <-> N-Acetyl-L-glutamate + Ornithine  (cytosol)
   Genes: WP_075777141.1 or WP_077701039.1

5. Phenylacetate-CoA ligase (indoleacetate) (PACCOAL3)
   ATP + Coenzyme A + Indole 3 acetate -> AMP + Diphosphate + S-2-(indol-3-yl)acetyl-CoA  (cytosol)
   Genes: WP_075775418.1

6. Phosphoserine:homoserine phosphotransferase (STPT1)
   L-Homoserine + O-Phospho-L-serine -> O-Phospho-L-homoserine + L-Serine  (cytosol)